Organism: Stylonychia lemnae. Proteins placed by automatic annotation (unreviewed entries).

Sub-pathway: S-adenosyl-L-methionine from L-methionine
Step 1 of 1: methionine adenosyltransferase (EC 2.5.1.6). Genes: Contig13437.g14337 (STYLEM_17171, A0A078B152), Contig17469.g18580 (STYLEM_19629, A0A078B7K5)
  L-methionine + ATP + H2O = S-adenosyl-L-methionine + phosphate + diphosphate [RHEA:21080]

Pathway: S-adenosyl-L-methionine biosynthesis (amino-acid biosynthesis) in Stylonychia lemnae.
